Organism: Actinoplanes derwentensis. Proteins placed by automatic annotation (unreviewed entries).

Sub-pathway: formate from pyruvate
Step 1 of 1: formate C-acetyltransferase (EC 2.3.1.54). Genes: SAMN04489716_3797 (A0A1H2ADE4), SAMN04489716_4378 (A0A1H2B7B5)
  formate + acetyl-CoA = pyruvate + CoA [RHEA:11844]

Pathway: pyruvate fermentation (fermentation) in Actinoplanes derwentensis.
